# Vitamin B6 metabolism - Bacteroides intestinalis
KEGG pathway bis00750
Organism: Bacteroides intestinalis (Prokaryotes > Bacteria > Bacteroidota > Bacteroides)
Genes are placed on KEGG's reference pathway by orthology. The organism may not use every step.
Class: Metabolism > Metabolism of cofactors and vitamins

[Pyridoxal phosphate biosynthesis, erythrose-4P => pyridoxal-P (module M00124, partly present)]
Step 1: D-Erythrose 4-phosphate <=> 4-Phospho-D-erythronate. Reaction R01825. No gene is listed for this step.
Step 2: 4-Phospho-D-erythronate <=> 2-Oxo-3-hydroxy-4-phosphobutanoate. 4-Phospho-D-erythronate + NAD+ <=> 2-Oxo-3-hydroxy-4-phosphobutanoate + NADH + H+ (R04210, EC 1.1.1.290). Catalysed by erythronate-4-phosphate dehydrogenase: pdxB (DXK01_003610).
Step 3: 2-Oxo-3-hydroxy-4-phosphobutanoate <=> O-Phospho-4-hydroxy-L-threonine. O-Phospho-4-hydroxy-L-threonine + 2-Oxoglutarate <=> 2-Oxo-3-hydroxy-4-phosphobutanoate + L-Glutamate (R05085, EC 2.6.1.52). Catalysed by phosphoserine aminotransferase: serC (DXK01_018290).
Step 4: O-Phospho-4-hydroxy-L-threonine => 2-Amino-3-oxo-4-phosphonooxybutyrate. Reaction R05681. No gene is listed for this step.
Step 5: 2-Amino-3-oxo-4-phosphonooxybutyrate => 3-Amino-2-oxopropyl phosphate. Reaction R07406. No gene is listed for this step.
Step 6: 3-Amino-2-oxopropyl phosphate => Pyridoxine phosphate. 3-Amino-2-oxopropyl phosphate + 1-Deoxy-D-xylulose 5-phosphate <=> Pyridoxine phosphate + Orthophosphate + 2 H2O (R05838, EC 2.6.99.2). Catalysed by pyridoxine 5-phosphate synthase: DXK01_000950.
Step 7: Pyridoxine phosphate => Pyridoxal phosphate. Pyridoxine phosphate + Oxygen <=> Hydrogen peroxide + Pyridoxal phosphate (R00278, EC 1.4.3.5). Catalysed by pyridoxamine 5'-phosphate oxidase: pdxH (DXK01_017805).

[Further reactions]
* O-Phospho-4-hydroxy-L-threonine => 4-Hydroxy-L-threonine. O-Phospho-4-hydroxy-L-threonine + H2O <=> 4-Hydroxy-L-threonine + Orthophosphate (R05086, EC 4.2.3.1). Catalysed by threonine synthase: thrC (DXK01_008545).
* Pyridoxal => Pyridoxal phosphate. ATP + Pyridoxal <=> ADP + Pyridoxal phosphate (R00174, EC 2.7.1.35). Catalysed by pyridoxine kinase: DXK01_013705.
* Pyridoxine <=> Pyridoxal. Pyridoxine + Oxygen <=> Pyridoxal + Hydrogen peroxide (R01711, EC 1.4.3.5). Catalysed by pyridoxamine 5'-phosphate oxidase: pdxH.
* Pyridoxine => Pyridoxine phosphate. ATP + Pyridoxine <=> ADP + Pyridoxine phosphate (R01909, EC 2.7.1.35). Catalysed by pyridoxine kinase: DXK01_013705.
* Pyridoxamine phosphate => Pyridoxal phosphate. Pyridoxamine phosphate + H2O + Oxygen <=> Pyridoxal phosphate + Ammonia + Hydrogen peroxide (R00277, EC 1.4.3.5). Catalysed by pyridoxamine 5'-phosphate oxidase: pdxH.
* Pyridoxamine <=> Pyridoxal. Pyridoxamine + H2O + Oxygen <=> Pyridoxal + Ammonia + Hydrogen peroxide (R01710, EC 1.4.3.5). Catalysed by pyridoxamine 5'-phosphate oxidase: pdxH.
* Pyridoxamine => Pyridoxamine phosphate. ATP + Pyridoxamine <=> ADP + Pyridoxamine phosphate (R02493, EC 2.7.1.35). Catalysed by pyridoxine kinase: DXK01_013705.

[Compounds on the reference map, across all species]
Pyridoxal phosphate; L-Glutamine; D-Ribose 5-phosphate; D-Glyceraldehyde 3-phosphate; Succinate semialdehyde; Pyridoxal; Glycolaldehyde; D-Erythrose 4-phosphate; Pyridoxine; Pyridoxamine; Pyridoxine phosphate; Pyridoxamine phosphate; 4-Pyridoxate; 4-Pyridoxolactone; 2-(Acetamidomethylene)succinate; 3-Hydroxy-2-methylpyridine-5-carboxylate; 4-Phospho-D-erythronate; 2-(Hydroxymethyl)-4-oxobutanoate; 3-Hydroxy-2-methylpyridine-4,5-dicarboxylate; 2-(Hydroxymethyl)-3-(acetamidomethylene)succinate; 3-Hydroxy-4-hydroxymethyl-2-methylpyridine-5-carboxylate; 2-Methyl-3-hydroxy-5-formylpyridine-4-carboxylate; Isopyridoxal; 5-Pyridoxolactone; 2-Oxo-3-hydroxy-4-phosphobutanoate; O-Phospho-4-hydroxy-L-threonine; 4-Hydroxy-L-threonine; 2-Amino-3-oxo-4-phosphonooxybutyrate; 3-Amino-2-oxopropyl phosphate

[Related pathways]
* Glycolysis / Gluconeogenesis; Pentose phosphate pathway; Glyoxylate and dicarboxylate metabolism; Butanoate metabolism; Thiamine metabolism
